Pentose and glucuronate interconversions in Streptococcus intermedius ATCC 27335
Subsystem of AGORA2 Streptococcus intermedius ATCC 27335, a genome-scale metabolic model of Streptococcus intermedius ATCC 27335, version 2.01. It holds 13 reactions and 15 genes.

1. L-arabinose isomerase, EC 5.3.1.4
   L-arabinose ⇌ L-Ribulose  (cytosol)
   Genes: HMPREF1654_RS09255 or manA [WP_003076029.1]
   MetaNetX MNXR5440

2. 2-dehydro-3-deoxygluconokinase, EC 2.7.1.178, 2.7.1.45
   2-Dehydro-3-deoxy-D-gluconate + ATP → 2-Dehydro-3-deoxy-D-gluconate 6-phosphate + ADP + proton  (cytosol)
   Genes: HMPREF1654_RS07600

3. 2-deoxy-D-gluconate 3-dehydrogenase
   2-Dehydro-3-deoxy-D-gluconate + Nicotinamide adenine dinucleotide ⇌ 2,5-Diketo-3-deoxy-D-gluconate + proton + Nicotinamide adenine dinucleotide - reduced  (cytosol)
   Genes: HMPREF1654_RS07610

4. 2-deoxy-D-gluconate 3-dehydrogenase
   2-Deoxy-D-gluconate + Nicotinamide adenine dinucleotide ⇌ 3-Dehydro-2-deoxy-D-gluconate + proton + Nicotinamide adenine dinucleotide - reduced  (cytosol)
   Genes: HMPREF1654_RS07610

5. GDP-L-galactose phosphorylase irreversible
   hydrogenphosphate + GDP-L-galactose → D-galactopyranose 1-phosphate + GDP + proton  (cytosol)
   Genes: DQN42_RS06130 [WP_014829737.1]

6. D-Gluconate:NAD+ 5-oxidoreductase
   D-gluconate + Nicotinamide adenine dinucleotide ⇌ 5-Dehydro-D-gluconate + proton + Nicotinamide adenine dinucleotide - reduced  (cytosol)
   Genes: DQN42_RS07640 [WP_003035431.1]

7. D-Galactono-1,4-lactone hydroxyacylhydrolase
   gamma-D-Galactonolactone + Water ⇌ D-Galactonate + proton  (cytosol)
   Genes: pth [WP_003075606.1]

8. ATP:D-galacturonate 1-phosphotransferase
   ATP + D-Galacturonate ⇌ ADP + D-Galacturonate 1-phosphate  (cytosol)
   Genes: udk [WP_003076593.1]

9. ATP:D-ribulose-5-phosphate 1-phosphotransferase, EC 2.7.1.19
   ATP + D-ribulose 5-phosphate(2-) ⇌ ADP + proton + D-Ribulose 1,5-bisphosphate  (cytosol)
   Genes: WP_003077136.1
   MetaNetX MNXR8268

10. L-ribulose-5-phosphate 3-epimerase, EC 5.1.3.22, 5.-.-.-
   L-Ribulose 5-phosphate ⇌ L-Xylulose 5-phosphate  (cytosol)
   Genes: 1316583.3.681_38.peg
   MetaNetX MNXR5347

11. L-ribulose-phosphate 4-epimerase, EC 5.1.3.4
   L-Ribulose 5-phosphate ⇌ D-xylulose 5-phosphate(2-)  (cytosol)
   Genes: HMPREF1654_RS06955 or DQN42_RS08305 [WP_003075831.1]
   MetaNetX MNXR4588

12. UDP galactose:undecaprenyl-phosphate galactose phosphotransferase
   Undecaprenyl phosphate + UDP-D-galactose(2-) ⇌ alpha-D-Galactosyl-diphosphoundecaprenol + UMP  (cytosol)
   Genes: HMPREF1654_RS08720

13. xylose isomerase, EC 5.3.1.5
   aldehydo-D-xylose ⇌ D-xylulose  (cytosol)
   Genes: HMPREF1654_RS03355 or DQN42_RS00835 [WP_003074745.1]
   MetaNetX MNXR93714

Genes: HMPREF1654_RS09255, manA, HMPREF1654_RS07600, HMPREF1654_RS07610, DQN42_RS06130, DQN42_RS07640, pth, udk, WP_003077136.1, 1316583.3.681_38.peg, HMPREF1654_RS06955, DQN42_RS08305, HMPREF1654_RS08720, HMPREF1654_RS03355, DQN42_RS00835